Phosphatidylethanolamine biosynthesis in Pedobacter antarcticus 4BY

Class: Phospholipid metabolism. Proteins placed by automatic annotation (unreviewed entries).

Sub-pathway: phosphatidylethanolamine from CDP-diacylglycerol
Step 2 of 2: phosphatidylserine decarboxylase (EC 4.1.1.65). Genes: psd (N180_12220, A0A081PM98)
  a 1,2-diacyl-sn-glycero-3-phospho-L-serine + H(+) = a 1,2-diacyl-sn-glycero-3-phosphoethanolamine + CO2 [RHEA:20828]
